# Monobactam biosynthesis - Alkalitalea saponilacus
KEGG pathway asx00261
Organism: Alkalitalea saponilacus (Prokaryotes > Bacteria > Bacteroidota > Alkalitalea)
The steps and any description are KEGG's general ones. This genome's genes are matched to them by orthology.
Only part of this genome's gene assignments is listed here.
Class: Metabolism > Biosynthesis of other secondary metabolites

## Reactions
  L-Aspartate => 4-Phospho-L-aspartate. ATP + L-Aspartate <=> ADP + 4-Phospho-L-aspartate (R00480, EC 2.7.2.4). Catalysed by aspartate kinase: CDL62_04115, CDL62_05235; bifunctional aspartokinase / homoserine dehydrogenase 1: CDL62_01900.
  Sulfate => Adenylyl sulfate. ATP + Sulfate <=> Diphosphate + Adenylyl sulfate (R00529, EC 2.7.7.4). Catalysed by sulfate adenylyltransferase subunit 1: CDL62_13525; sulfate adenylyltransferase subunit 2: CDL62_13520.
  Pyruvate + L-Aspartate 4-semialdehyde => (2S,4S)-4-Hydroxy-2,3,4,5-tetrahydrodipicolinate. L-Aspartate 4-semialdehyde + Pyruvate <=> (2S,4S)-4-Hydroxy-2,3,4,5-tetrahydrodipicolinate + H2O (R10147, EC 4.3.3.7). Catalysed by 4-hydroxy-tetrahydrodipicolinate synthase: CDL62_03500.
  (2S,4S)-4-Hydroxy-2,3,4,5-tetrahydrodipicolinate => 2,3,4,5-Tetrahydrodipicolinate. 2,3,4,5-Tetrahydrodipicolinate + NAD+ + H2O <=> (2S,4S)-4-Hydroxy-2,3,4,5-tetrahydrodipicolinate + NADH + H+ (R04198, EC 1.17.1.8). Catalysed by 4-hydroxy-tetrahydrodipicolinate reductase: dapB (CDL62_17865).
  (2S,4S)-4-Hydroxy-2,3,4,5-tetrahydrodipicolinate => 2,3,4,5-Tetrahydrodipicolinate. 2,3,4,5-Tetrahydrodipicolinate + NADP+ + H2O <=> (2S,4S)-4-Hydroxy-2,3,4,5-tetrahydrodipicolinate + NADPH + H+ (R04199, EC 1.17.1.8). Catalysed by 4-hydroxy-tetrahydrodipicolinate reductase: dapB.

## Other genes on the map
  CDL62_09365: aspartate-semialdehyde dehydrogenase [K00133; EC 1.2.1.11]
